N-Glycan biosynthesis - Malassezia restricta
KEGG pathway mrt00510
Organism: Malassezia restricta (Eukaryotes > Fungi > Basidiomycetes > Malasseziomycetes)
The steps and any description are KEGG's general ones. This genome's genes are matched to them by orthology.
Class: Metabolism > Glycan biosynthesis and metabolism

N-glycan precursor biosynthesis (module M00055, complete in this genome)
Step 1: Dolichyl phosphate => N-Acetyl-D-glucosaminyldiphosphodolichol. UDP-N-acetyl-alpha-D-glucosamine + Dolichyl phosphate <=> UMP + N-Acetyl-D-glucosaminyldiphosphodolichol (R05969, EC 2.7.8.15). Catalysed by UDP-N-acetylglucosamine--dolichyl-phosphate N-acetylglucosaminephosphotransferase: MRET_1482.
Step 2: N-Acetyl-D-glucosaminyldiphosphodolichol => N,N'-Chitobiosyldiphosphodolichol. UDP-N-acetyl-D-glucosamine + N-Acetyl-D-glucosaminyldiphosphodolichol <=> UDP + N,N'-Chitobiosyldiphosphodolichol (R05970, EC 2.4.1.141). Catalysed by beta-1,4-N-acetylglucosaminyltransferase: MRET_4107; beta-1,4-N-acetylglucosaminyltransferase: MRET_0867.
Step 3: N,N'-Chitobiosyldiphosphodolichol => (GlcNAc)2 (Man)1 (PP-Dol)1. GDP-D-mannose + N,N'-Chitobiosyldiphosphodolichol <=> GDP + G00003 (R05972, EC 2.4.1.142). Catalysed by beta-1,4-mannosyltransferase: MRET_1696.
Step 4: (GlcNAc)2 (Man)1 (PP-Dol)1 => (GlcNAc)2 (Man)2 (PP-Dol)1. GDP-D-mannose + G00003 <=> GDP + G00004 (R05973, EC 2.4.1.132). Catalysed by alpha-1,3/alpha-1,6-mannosyltransferase: MRET_3105.
Step 5: (GlcNAc)2 (Man)2 (PP-Dol)1 => (GlcNAc)2 (Man)3 (PP-Dol)1. GDP-D-mannose + G00004 <=> GDP + G00005 (R06238, EC 2.4.1.257). Catalysed by alpha-1,3/alpha-1,6-mannosyltransferase: MRET_3105.
Step 6: (GlcNAc)2 (Man)3 (PP-Dol)1 => (GlcNAc)2 (Man)4 (PP-Dol)1. G00005 + GDP-D-mannose <=> G10526 + GDP (R06127, EC 2.4.1.131). Catalysed by alpha-1,2-mannosyltransferase: MRET_2992.
Step 7: (GlcNAc)2 (Man)4 (PP-Dol)1 => (GlcNAc)2 (Man)5 (PP-Dol)1. G10526 + GDP-D-mannose <=> G00006 + GDP (R06128, EC 2.4.1.131). Catalysed by alpha-1,2-mannosyltransferase: MRET_2992.
Step 8: (GlcNAc)2 (Man)5 (PP-Dol)1 => (GlcNAc)2 (Man)6 (PP-Dol)1. Dolichyl phosphate D-mannose + G00006 <=> Dolichyl phosphate + G10595 (R06258, EC 2.4.1.258). Catalysed by alpha-1,3-mannosyltransferase: MRET_3365.
Step 9: (GlcNAc)2 (Man)6 (PP-Dol)1 => (GlcNAc)2 (Man)7 (PP-Dol)1. Dolichyl phosphate D-mannose + G10595 <=> Dolichyl phosphate + G10596 (R06259, EC 2.4.1.259). Catalysed by alpha-1,2-mannosyltransferase: MRET_0592.
Step 10: (GlcNAc)2 (Man)7 (PP-Dol)1 => (GlcNAc)2 (Man)8 (PP-Dol)1. Dolichyl phosphate D-mannose + G10596 <=> Dolichyl phosphate + G10597 (R06260, EC 2.4.1.260). Catalysed by alpha-1,6-mannosyltransferase: MRET_0251.
Step 11: (GlcNAc)2 (Man)8 (PP-Dol)1 => (GlcNAc)2 (Man)9 (PP-Dol)1. Dolichyl phosphate D-mannose + G10597 <=> Dolichyl phosphate + G00007 (R06261, EC 2.4.1.261). Catalysed by alpha-1,2-mannosyltransferase: MRET_0592.
Step 12: From the substrate of step 1: Dolichyl phosphate => Dolichyl beta-D-glucosyl phosphate. UDP-glucose + Dolichyl phosphate <=> UDP + Dolichyl beta-D-glucosyl phosphate (R01005, EC 2.4.1.117). Catalysed by dolichyl-phosphate beta-glucosyltransferase: MRET_4183.
Step 13: Dolichyl beta-D-glucosyl phosphate + (GlcNAc)2 (Man)9 (PP-Dol)1 => (Glc)1 (GlcNAc)2 (Man)9 (PP-Dol)1. Dolichyl D-glucosyl phosphate + G00007 <=> Dolichyl phosphate + G10598 (R06262, EC 2.4.1.267). Catalysed by alpha-1,3-glucosyltransferase: MRET_0169.
Step 14: (Glc)1 (GlcNAc)2 (Man)9 (PP-Dol)1 => (Glc)2 (GlcNAc)2 (Man)9 (PP-Dol)1. Dolichyl D-glucosyl phosphate + G10598 <=> Dolichyl phosphate + G10599 (R06263, EC 2.4.1.265). Catalysed by alpha-1,3-glucosyltransferase: MRET_2217.
Step 15: (Glc)2 (GlcNAc)2 (Man)9 (PP-Dol)1 => (Glc)3 (GlcNAc)2 (Man)9 (PP-Dol)1. Dolichyl D-glucosyl phosphate + G10599 <=> Dolichyl phosphate + G00008 (R06264, EC 2.4.1.256). Catalysed by alpha-1,2-glucosyltransferase: MRET_0177.

N-glycan precursor trimming (module M00073, complete in this genome)
Step 1: (Glc)3 (GlcNAc)2 (Man)9 (Asn)1 => (Glc)2 (GlcNAc)2 (Man)9 (Asn)1. H2O + G00009 <=> beta-D-Glucose + G00171 (R05979, EC 3.2.1.106). Catalysed by mannosyl-oligosaccharide glucosidase: MRET_3083.
Step 2: (Glc)2 (GlcNAc)2 (Man)9 (Asn)1 => (Glc)1 (GlcNAc)2 (Man)9 (Asn)1. H2O + G00171 <=> D-Glucose + G00010 (R05980, EC 3.2.1.207). Catalysed by mannosyl-oligosaccharide alpha-1,3-glucosidase: MRET_2494.
Step 3: (Glc)1 (GlcNAc)2 (Man)9 (Asn)1 => (GlcNAc)2 (Man)9 (Asn)1. H2O + G00010 <=> D-Glucose + G00011 (R05981, EC 3.2.1.207). Catalysed by mannosyl-oligosaccharide alpha-1,3-glucosidase: MRET_2494.
Step 4: (GlcNAc)2 (Man)9 (Asn)1 => (GlcNAc)2 (Man)8 (Asn)1. H2O + G00011 <=> D-Mannose + G10694 (R06722, EC 3.2.1.209). Catalysed by endoplasmic reticulum Man9GlcNAc2 1,2-alpha-mannosidase: MRET_4039.
Step 5: (GlcNAc)2 (Man)8 (Asn)1 => (GlcNAc)2 (Man)5 (Asn)1. G10694 + 3 H2O <=> G00012 + 3 D-Mannose (R12479, EC 3.2.1.113). Catalysed by mannosyl-oligosaccharide alpha-1,2-mannosidase: MRET_4105.

Further reactions
- (Glc)3 (GlcNAc)2 (Man)9 (PP-Dol)1 + Protein asparagine => Dolichyl diphosphate + (Glc)3 (GlcNAc)2 (Man)9 (Asn)1. Protein asparagine + G00008 <=> Dolichyl diphosphate + G00009 (R05976, EC 2.4.99.18). Catalysed by dolichyl-diphosphooligosaccharide---protein glycosyltransferase subunit 4: MRET_3283; dolichyl-diphosphooligosaccharide---protein glycosyltransferase: MRET_0609; dolichyl-diphosphooligosaccharide---protein glycosyltransferase subunit 1 (ribophorin I): MRET_0039; dolichyl-diphosphooligosaccharide---protein glycosyltransferase subunit DAD1/OST2: MRET_3660; dolichyl-diphosphooligosaccharide---protein glycosyltransferase subunit 3/6: MRET_3325; dolichyl-diphosphooligosaccharide---protein glycosyltransferase subunit DDOST/WBP1: MRET_0008.
- Dolichol => Dolichyl phosphate. CTP + Dolichol <=> CDP + Dolichyl phosphate (R01018, EC 2.7.1.108). Catalysed by dolichol kinase: MRET_1940.
- GDP-mannose + Dolichyl phosphate => Dolichyl phosphate D-mannose. GDP-mannose + Dolichyl phosphate <=> GDP + Dolichyl phosphate D-mannose (R01009, EC 2.4.1.83). Catalysed by dolichol-phosphate mannosyltransferase: MRET_3549; dolichol phosphate-mannose biosynthesis regulatory protein: MRET_1120; dolichol-phosphate mannosyltransferase subunit 3: MRET_0403.
- Dolichyl diphosphate => Dolichyl phosphate. Dolichyl diphosphate + H2O <=> Dolichyl phosphate + Orthophosphate (R01004, EC 3.6.1.43). Catalysed by dolichyldiphosphatase: MRET_3269.

Interactions and regulation (reference wiring, genes placed by orthology)
- Key: -> activation, -| inhibition, => induced expression, =| repressed expression, --- binding, -+- dissociation, ..> indirect effect, -/- lost interaction, ... state change.
- MRET_4039 [MAN1B] is linked to MRET_4105 [MAN1A_C] (relation type not given)

Modules complete in this genome
- N-glycan precursor biosynthesis (M00055)
- N-glycan precursor trimming (M00073)
